EMBL GEMs Chryseobacterium piscicola DSM 21068: Fatty acid synthesis
Organism: Chryseobacterium piscicola DSM 21068
3 reactions and 2 genes.
The model file names no subsystems; reactions are grouped by the subsystem or pathway that their identifiers have in BiGG, VMH, KEGG or MetaCyc, so a group may be only a fragment of its pathway.

1. B-ketoacyl synthetase (octadecanoate), EC 2.3.1.41
   Acetyl-CoA + 23 H+ + 8 Malonyl-CoA + 16 NADPH => 8 CO2 + 9 CoA + 7 H2O + 16 NADP+ + Octadecanoate (n-C18:0)  (cytosol)
   Genes: WP_076450099.1 and WP_076450548.1

2. B-ketoacyl synthetase (n-C18:1)
   Acetyl-CoA + 22 H+ + 8 Malonyl-CoA + 15 NADPH => 8 CO2 + 9 CoA + 7 H2O + 15 NADP+ + Octadecenoate (n-C18:1)  (cytosol)
   Genes: WP_076450099.1 and WP_076450548.1

3. B-ketoacyl synthetase (n-C16:1)
   Acetyl-CoA + 19 H+ + 7 Malonyl-CoA + 13 NADPH => 7 CO2 + 8 CoA + 6 H2O + Hexadecenoate (n-C16:1) + 13 NADP+  (cytosol)
   Genes: WP_076450099.1 and WP_076450548.1